Organism: Microthlaspi erraticum. Proteins placed by automatic annotation (unreviewed entries).

Sub-pathway: 5-aminolevulinate from L-glutamyl-tRNA(Glu)
Step 1 of 2: glutamyl-tRNA reductase (EC 1.2.1.70). Genes: MERR_LOCUS15903 (A0A6D2IEU7), MERR_LOCUS18310 (A0A6D2J1K1), MERR_LOCUS30586 (A0A6D2JNT9)
  (S)-4-amino-5-oxopentanoate + tRNA(Glu) + NADP(+) = L-glutamyl-tRNA(Glu) + NADPH + H(+) [RHEA:12344]
Step 2 of 2: glutamate-1-semialdehyde 2,1-aminomutase (EC 5.4.3.8). Genes: MERR_LOCUS7622 (A0A6D2HXB7), MERR_LOCUS22160 (A0A6D2J594)
  (S)-4-amino-5-oxopentanoate = 5-aminolevulinate [RHEA:14265]

Sub-pathway: coproporphyrinogen-III from 5-aminolevulinate
Step 1 of 4: porphobilinogen synthase (EC 4.2.1.24). Genes: MERR_LOCUS11703 (A0A6D2IC40), MERR_LOCUS19144 (A0A6D2J3I3), MERR_LOCUS35434 (A0A6D2JVQ5), MERR_LOCUS35437 (A0A6D2K567), MERR_LOCUS46523 (A0A6D2LDQ9)
  2 5-aminolevulinate = porphobilinogen + 2 H2O + H(+) [RHEA:24064]
Step 3 of 4: uroporphyrinogen-III synthase (EC 4.2.1.75). Genes: MERR_LOCUS6858 (A0A6D2HS29)
  hydroxymethylbilane = uroporphyrinogen III + H2O [RHEA:18965]
Step 4 of 4: uroporphyrinogen decarboxylase (EC 4.1.1.37). Genes: MERR_LOCUS12180 (A0A6D2I9P4), MERR_LOCUS16100 (A0A6D2IV99)
  uroporphyrinogen III + 4 H(+) = coproporphyrinogen III + 4 CO2 [RHEA:19865]

Sub-pathway: protoporphyrinogen-IX from coproporphyrinogen-III (O2 route)
Step 1 of 1: coproporphyrinogen oxidase (EC 1.3.3.3). Genes: MERR_LOCUS26672 (A0A6D2JRZ8), MERR_LOCUS34287 (A0A6D2K364)
  coproporphyrinogen III + O2 + 2 H(+) = protoporphyrinogen IX + 2 CO2 + 2 H2O [RHEA:18257]

Sub-pathway: protoporphyrin-IX from protoporphyrinogen-IX
Step 1 of 1: protoporphyrinogen oxidase (EC 1.3.3.4). Genes: MERR_LOCUS309 (A0A6D2HIB3), MERR_LOCUS18665 (A0A6D2IM62)
  protoporphyrinogen IX + 3 O2 = protoporphyrin IX + 3 H2O2 [RHEA:25576]

Not placed at a step:
Other members. Genes: MERR_LOCUS14238 (A0A6D2IPH0)

Pathway: protoporphyrin-IX biosynthesis (porphyrin-containing compound metabolism) in Microthlaspi erraticum.
